Valine, leucine and isoleucine biosynthesis in Prevotella buccae (metagenomic species pangenome msp_0616)
Subsystem of Gut microbiome atlas model msp_0616, a genome-scale metabolic model of Prevotella buccae (metagenomic species pangenome msp_0616). It holds 13 reactions.
The model file names no subsystems; reactions are grouped by the subsystem or pathway that their identifiers have in BiGG, VMH, KEGG or MetaCyc, so a group may be only a fragment of its pathway.

reaction | equation | compartment | EC | gene rule | PMID
rxn00735 | NADH + CO2 + 2-Oxobutyrate ⇌ NAD + D-erythro-3-Methylmalate | cytosol | 1.1.1.85 | - | -
rxn02751 | H2O + Citraconate ⇌ D-erythro-3-Methylmalate | cytosol | - | - | -
rxn00902: 3-Carboxy-3-hydroxy-4-methylpentanoate 3-methyl-2-oxobutanoate-lyase | H2O + Acetyl-CoA + 3-Methyl-2-oxobutanoate → CoA + H+ + 2-Isopropylmalate | cytosol | 2.3.3.13, 4.1.3.12 | - | -
rxn02789: 2-Isopropylmalate hydro-lyase | 2-Isopropylmalate ⇌ H2O + 2-Isopropylmaleate | cytosol | 4.2.1.33 | - | -
rxn02811: 3-Isopropylmalate hydro-lyase | 3-Isopropylmalate ⇌ H2O + 2-Isopropylmaleate | cytosol | 4.2.1.33 | - | -
rxn03062: 3-Isopropylmalate:NAD+ oxidoreductase | NAD + 3-Isopropylmalate ⇌ NADH + H+ + 2-isopropyl-3-oxosuccinate | cytosol | 1.1.1.85 | - | -
rxn03068: (R)-2,3-Dihydroxy-3-methylbutanoate:NADP+ oxidoreductase | NADPH + H+ + 2-Oxo-3-hydroxyisovalerate → NADP + 2,3-Dihydroxy-isovalerate | cytosol | 1.1.1.86 | - | -
rxn05109 | H2O + Pyruvate + Acetyl-CoA → CoA + H+ + D-Citramalate | cytosol | 2.3.3.-, 2.3.1.182 | - | -
rxn02749: (R)-2-Methylmalate hydro-lyase | D-Citramalate ⇌ H2O + Citraconate | cytosol | 4.2.1.35 | - | -
rxn08043: 2-aceto-2-hydroxybutanoate synthase | Pyruvate + H+ + 2-Oxobutyrate → CO2 + 2-Aceto-2-hydroxybutanoate | cytosol | 4.1.3.18 | - | -
rxn03436: (S)-2-Aceto-2-hydroxybutanoate:NADP+ oxidoreductase (isomerizing) | 2-Aceto-2-hydroxybutanoate ⇌ (R)-3-Hydroxy-3-methyl-2-oxopentanoate | cytosol | 1.1.1.86, 5.4.99.3 | - | -
rxn03435: (R)-2,3-Dihydroxy-3-methylpentanoate:NADP+ oxidoreductase | NADPH + H+ + (R)-3-Hydroxy-3-methyl-2-oxopentanoate → NADP + 2,3-Dihydroxy-3-methylvalerate | cytosol | 1.1.1.86 | - | -
rxn03437: (R)-2,3-Dihydroxy-3-methylpentanoate hydro-lyase | 2,3-Dihydroxy-3-methylvalerate → H2O + 3MOP | cytosol | 4.2.1.9 | - | -